Riboflavin biosynthesis in Aquabacterium olei

Class: Cofactor biosynthesis. Proteins placed by automatic annotation (unreviewed entries).

Sub-pathway: 2-hydroxy-3-oxobutyl phosphate from D-ribulose 5-phosphate
Step 1 of 1: 3,4-dihydroxy-2-butanone-4-phosphate synthase (EC 4.1.99.12). Genes: ribB (DEH84_03275, A0A2U8FNB9)
  D-ribulose 5-phosphate = (2S)-2-hydroxy-3-oxobutyl phosphate + formate + H(+) [RHEA:18457]

Sub-pathway: 5-amino-6-(D-ribitylamino)uracil from GTP
Step 1 of 4: GTP cyclohydrolase II (EC 3.5.4.25). Genes: ribA (DEH84_09110, A0A2U8FRA1)
  GTP + 4 H2O = 2,5-diamino-6-hydroxy-4-(5-phosphoribosylamino)-pyrimidine + formate + 2 phosphate + 3 H(+) [RHEA:23704]
Step 2 of 4: diaminohydroxyphosphoribosylaminopyrimidine deaminase (EC 3.5.4.26); 5-amino-6-(5-phosphoribosylamino)uracil reductase (EC 1.1.1.193). Genes: ribD (DEH84_03265, A0A2U8FVG9)
  2,5-diamino-6-hydroxy-4-(5-phosphoribosylamino)-pyrimidine + H2O + H(+) = 5-amino-6-(5-phospho-D-ribosylamino)uracil + NH4(+) [RHEA:21868]
  5-amino-6-(5-phospho-D-ribitylamino)uracil + NADP(+) = 5-amino-6-(5-phospho-D-ribosylamino)uracil + NADPH + H(+) [RHEA:17845]

Sub-pathway: riboflavin from 2-hydroxy-3-oxobutyl phosphate and 5-amino-6-(D-ribitylamino)uracil
Step 1 of 2: 6,7-dimethyl-8-ribityllumazine synthase (EC 2.5.1.78). Genes: ribH (DEH84_02700, A0A2U8FN60), ribH (DEH84_03280, A0A2U8FNC0)
  (2S)-2-hydroxy-3-oxobutyl phosphate + 5-amino-6-(D-ribitylamino)uracil = 6,7-dimethyl-8-(1-D-ribityl)lumazine + phosphate + 2 H2O + H(+) [RHEA:26152]
